Organism: Pyricularia oryzae 70-15. Proteins placed by automatic annotation (unreviewed entries).

Sub-pathway: thiamine diphosphate from thiamine
Step 1 of 1: thiamine diphosphokinase (EC 2.7.6.2). Genes: MGG_09347 (G4NI51)
  thiamine + ATP = thiamine diphosphate + AMP + H(+) [RHEA:11576]

Sub-pathway: thiamine phosphate from 4-amino-2-methyl-5-diphosphomethylpyrimidine and 4-methyl-5-(2-phosphoethyl)-thiazole
Step 1 of 1: thiamine phosphate synthase (EC 2.5.1.3); hydroxyethylthiazole kinase (EC 2.7.1.50). Genes: MGG_06448 (G4N790)
  2-(2-carboxy-4-methylthiazol-5-yl)ethyl phosphate + 4-amino-2-methyl-5-(diphosphooxymethyl)pyrimidine + 2 H(+) = thiamine phosphate + CO2 + diphosphate [RHEA:47848]
  4-methyl-5-(2-phosphooxyethyl)-thiazole + 4-amino-2-methyl-5-(diphosphooxymethyl)pyrimidine + H(+) = thiamine phosphate + diphosphate [RHEA:22328]
  2-[(2R,5Z)-2-carboxy-4-methylthiazol-5(2H)-ylidene]ethyl phosphate + 4-amino-2-methyl-5-(diphosphooxymethyl)pyrimidine + 2 H(+) = thiamine phosphate + CO2 + diphosphate [RHEA:47844]
  5-(2-hydroxyethyl)-4-methylthiazole + ATP = 4-methyl-5-(2-phosphooxyethyl)-thiazole + ADP + H(+) [RHEA:24212]

Pathway: thiamine diphosphate biosynthesis (cofactor biosynthesis) in Pyricularia oryzae 70-15.
